Organism: Vanilla planifolia
Source: MapMan bin assignment (PLAZA 5.0)

Genes assigned to this bin (1):
- HPP92_004381

MapMan bin: DNA damage response > base excision repair (BER) > methyladenine-DNA glycosylase (MAG)
Identifier: 14.5.3
Parent bin: DNA damage response > base excision repair (BER)
